PRRT4
Organism: Homo sapiens
Evidence: text mining, prediction, high-throughput screens or automatic expansion of pathway diagrams; not curated as such by hand
Identifier: C9JH25
Protein name: Proline-rich transmembrane protein 4

Text-mined or predicted regulation:
1. Transcription factors without a cited paper, each regulates transcription of PRRT4: CTCF, EGR1, TFAP2C [PAZAR, DoRothEA confidence D]

Intercellular roles and location: intracellular, transmembrane